A KEGG organism pathway
Organism: Pseudoxanthomonas daejeonensis (Prokaryotes > Bacteria > other Gammaproteobacteria > Pseudoxanthomonas)
The steps and any description are KEGG's general ones. This genome's genes are matched to them by orthology.
Only part of this genome's gene assignments is listed here.

Reactions:
  L-Glutamate => 2-Oxoglutarate. L-Glutamate + NAD+ + H2O <=> 2-Oxoglutarate + Ammonia + NADH + H+ (R00243, EC 1.4.1.2). Catalysed by glutamate dehydrogenase: MNQ95_14845.
  Taurine => 5-L-Glutamyl-taurine. (5-L-Glutamyl)-peptide + Taurine <=> Peptide + 5-L-Glutamyl-taurine (R01687, EC 2.3.2.2). Catalysed by gamma-glutamyltranspeptidase / glutathione hydrolase: ggt (MNQ95_03860), MNQ95_08230, ggt (MNQ95_08240).
  L-Alanine <=> Pyruvate. L-Alanine + NAD+ + H2O <=> Pyruvate + Ammonia + NADH + H+ (R00396, EC 1.4.1.1). Catalysed by alanine dehydrogenase: ald (MNQ95_01580).

The pathway described above: Taurine and hypotaurine metabolism - Pseudoxanthomonas daejeonensis
KEGG pathway pdd00430
Class: Metabolism > Metabolism of other amino acids
